A KEGG organism pathway
Organism: Etheostoma cragini (Arkansas darter) (Eukaryotes > Animals > Fishes > other Teleostei)
Derived from the reference map by orthology, which does not show that the pathway is active here.

[Reactions]
Ammonia => Carbamoyl phosphate. 2 ATP + Ammonia + CO2 + H2O <=> 2 ADP + Orthophosphate + Carbamoyl phosphate (R00149, EC 6.3.4.16). Catalysed by carbamoyl-phosphate synthase (ammonia): cps1 (117952874).
Ammonia => L-Glutamine. ATP + L-Glutamate + Ammonia <=> ADP + Orthophosphate + L-Glutamine (R00253, EC 6.3.1.2). Catalysed by glutamine synthetase: glulb (117950900), glula (117954228), 117959111.
L-Glutamate <=> Ammonia. L-Glutamate + NAD+ + H2O <=> 2-Oxoglutarate + Ammonia + NADH + H+ (R00243, EC 1.4.1.3). Catalysed by glutamate dehydrogenase (NAD(P)+): glud1b (117936441).
L-Glutamate <=> Ammonia. L-Glutamate + NADP+ + H2O <=> 2-Oxoglutarate + Ammonia + NADPH + H+ (R00248, EC 1.4.1.3). Catalysed by glutamate dehydrogenase (NAD(P)+): glud1b.
CO2 => HCO3-. HCO3- + H+ <=> CO2 + H2O (R10092, EC 4.2.1.1). Catalysed by carbonic anhydrase: ca14 (117946733), ca6 (117947281), ca12 (117948539), ca5a (117948974), ca7 (117950941), ca8 (117953895), car15 (117959074); carbonic anhydrase 2: 117937833, cahz (117954648); carbonic anhydrase 4: ca15b (117937320), 117937325, ca4b (117942182), 117955007, 117955008, ca4c (117955387).

The pathway described above: Nitrogen metabolism - Etheostoma cragini (Arkansas darter)
KEGG pathway ecra00910
Class: Metabolism > Energy metabolism
